Organism: Brassica napus
Source: MapMan bin assignment (PLAZA 5.0)

Galactinol synthase (20):
A08p20850, A09p18990, A09p67820, C04p72600, C01p37030, C08p09800, A09p65520, A01p29260, A09p56220, C09p21840, A09p17550, A05p00660, C08p52160, C09p23820, A09p17530, A04p34830, C08p49500, C04p00760, C09p21830, C08p39170

Raffinose synthase (2):
A04p13430, C04p47160

Stachyose synthase (2):
A09p01450 C09p01560

Raffinose alpha-galactosidase (2):
A09p50380, C08p33050

Galactinol-sucrose galactosyltransferase (6):
A10p19690, A02p06130, BNapus_Darmor_BZH_scaffold_38p01710, C09p55950, A08p00350, C03p93050

MapMan bin: Carbohydrate metabolism > oligosaccharide metabolism
Identifier: 3.4
Parent bin: Carbohydrate metabolism
Child terms with annotated genes: Carbohydrate metabolism > oligosaccharide metabolism > galactinol synthase (20); Carbohydrate metabolism > oligosaccharide metabolism > raffinose synthase (2); Carbohydrate metabolism > oligosaccharide metabolism > stachyose synthase (2); Carbohydrate metabolism > oligosaccharide metabolism > raffinose alpha-galactosidase (2); Carbohydrate metabolism > oligosaccharide metabolism > galactinol-sucrose galactosyltransferase (6)
